Organism: Ananas comosus
Source: MapMan bin assignment (PLAZA 5.0)

Genes assigned to this bin (1):
- Aco011548

MapMan bin: Vesicle trafficking > post-Golgi trafficking > vesicle tethering > TRAPP-II complex-specific components > component TRS120/VAN4
Identifier: 22.3.4.6.1
Parent bin: Vesicle trafficking > post-Golgi trafficking > vesicle tethering > TRAPP-II complex-specific components
